Organism: Amycolatopsis acidicola. Proteins placed by automatic annotation (unreviewed entries).

Sub-pathway: FMN from riboflavin (ATP route)
Step 1 of 1: riboflavin kinase (EC 2.7.1.26); FAD synthase (EC 2.7.7.2). Genes: FPZ12_024695 (A0A5N0V0G9)
  riboflavin + ATP = FMN + ADP + H(+) [RHEA:14357]
  FMN + ATP + H(+) = FAD + diphosphate [RHEA:17237]

Pathway: FMN biosynthesis (cofactor biosynthesis) in Amycolatopsis acidicola.
